glucosinolate biosynthesis from trihomomethionine in Hypericibacter adhaerens
Subsystem of Hypericibacter-adhaerens (paromita98/RECONSTRUCTION-OF-GENOME-SCALE-METABOLIC-MODEL), a genome-scale metabolic model of Hypericibacter adhaerens. It holds 7 reactions and 9 genes.

1. L-Cysteine hydrogen-sulfide-lyase (deaminating; pyruvate-forming), EC 4.4.1.1, 4.2.1.15
   H2O + L-Cysteine -> H+ + Pyruvate + NH3 + H2S  (cytosol)
   Genes: NZ_CP042582_1_2001682_2000567 or NZ_CP042582_1_2053020_2051755 or NZ_CP042582_1_2345507_2344350 or NZ_CP042582_1_3045948_3047219 or NZ_CP042582_1_3414638_3413553 or NZ_CP042582_1_4412804_4411545 or NZ_CP042582_1_4787414_4786149 or NZ_CP042582_1_4916382_4915231
   KEGG R00782; MetaNetX MNXR96994

2. L-Cystine L-Cysteine-lyase (deaminating), EC 4.4.1.1, 4.2.1.15
   H2O + L-Cystine <-> Pyruvate + NH3 + Thiocysteine  (cytosol)
   Genes: NZ_CP042582_1_2001682_2000567 or NZ_CP042582_1_2053020_2051755 or NZ_CP042582_1_2345507_2344350 or NZ_CP042582_1_3045948_3047219 or NZ_CP042582_1_3414638_3413553 or NZ_CP042582_1_4412804_4411545 or NZ_CP042582_1_4787414_4786149 or NZ_CP042582_1_4916382_4915231
   KEGG R02408; MetaNetX MNXR96943

3. Cystathionine L-homocysteine-lyase (deaminating), EC 4.4.1.13, 4.4.1.6, 4.4.1.8
   H2O + Cystathionine -> Pyruvate + NH3 + Homocysteine  (cytosol)
   Genes: NZ_CP042582_1_2762627_2763820

4. Selenocystathionine L-homocysteine-lyase (deaminating), EC 4.4.1.13, 4.4.1.6, 4.4.1.8
   H2O + Selenocystathionine -> Pyruvate + NH3 + Selenohomocysteine  (cytosol)
   Genes: NZ_CP042582_1_2762627_2763820
   KEGG R04941; MetaNetX MNXR104316

5. S-Alkyl-L-cysteine alkylthiol-lyase (deaminating), EC 4.4.1.13, 4.4.1.6, 4.4.1.8
   H2O + H+ + S-Alkyl-L-cysteine -> Pyruvate + NH3 + Alkyl thiol  (cytosol)
   Genes: NZ_CP042582_1_2762627_2763820
   KEGG R02953; MetaNetX MNXR107849

6. RS-CH2-CH(NH3+)COO- thiol-lyase (deaminating), EC 4.4.1.13, 4.4.1.6, 4.4.1.8
   H2O + H+ + S-Aryl-L-cysteine -> Pyruvate + NH3 + RSH  (cytosol)
   Genes: NZ_CP042582_1_2762627_2763820
   KEGG R03528; MetaNetX MNXR108231

7. L-cystathionine L-homocysteine-lyase (deaminating; pyruvate-forming), EC 4.4.1.13, 4.4.1.6, 4.4.1.8
   H2O + (2R)-2-azaniumyl-4-{[(2R)-2-azaniumyl-2-carboxylatoethyl]sulfanyl}butanoate -> Pyruvate + NH3 + Homocysteine  (cytosol)
   Genes: NZ_CP042582_1_2762627_2763820